One subsystem of 16bestgem Fucus serratus MALE, a genome-scale metabolic model of Fucus serratus: 3 reactions and 25 genes.

1. Guanosine 5'-monophosphate phosphohydrolase
   GMP + H2O -> guanosine + phosphate  (cytosol)
   Genes: (F_serratus_M_contig2121_6568_1 and F_serratus_M_contig4614_13970_1) or (F_serratus_M_contig88_20169_1) or (F_serratus_M_contig410_12686_1) or (F_serratus_M_contig1211_1665_1) or (F_serratus_M_contig310_10059_1) or (F_serratus_M_contig11_919_1) or (F_serratus_M_contig5798_16229_1 and F_serratus_M_contig1073_706_1) or (F_serratus_M_contig679_17800_1) or (F_serratus_M_contig1257_1924_1) or (F_serratus_M_contig2121_6569_1) or (F_serratus_M_contig207_6342_1 and F_serratus_M_contig579_16213_1) or (F_serratus_M_contig5315_15394_1)

2. purine nucleosidase
   H2O + xanthosine -> D-ribofuranose + xanthine  (cytosol)
   Genes: (F_serratus_M_contig408_12612_1) or (F_serratus_M_contig204_6206_1) or (F_serratus_M_contig84_19774_1)

3. xanthine:NAD+ oxidoreductase
   xanthine + NAD+ + H2O <-> urate + NADH + H+  (cytosol)
   Genes: (F_serratus_M_contig609_16799_1 and F_serratus_M_contig609_16796_1) or (F_serratus_M_contig468_14078_1) or (F_serratus_M_contig609_16799_1) or (F_serratus_M_contig609_16796_1) or (F_serratus_M_contig609_16798_1 and F_serratus_M_contig4709_14156_1) or (F_serratus_M_contig103_341_1 and F_serratus_M_contig4418_13468_1)

Genes: F_serratus_M_contig2121_6568_1, F_serratus_M_contig4614_13970_1, F_serratus_M_contig88_20169_1, F_serratus_M_contig410_12686_1, F_serratus_M_contig1211_1665_1, F_serratus_M_contig310_10059_1, F_serratus_M_contig11_919_1, F_serratus_M_contig5798_16229_1, F_serratus_M_contig1073_706_1, F_serratus_M_contig679_17800_1, F_serratus_M_contig1257_1924_1, F_serratus_M_contig2121_6569_1, F_serratus_M_contig207_6342_1, F_serratus_M_contig579_16213_1, F_serratus_M_contig5315_15394_1, F_serratus_M_contig408_12612_1, F_serratus_M_contig204_6206_1, F_serratus_M_contig84_19774_1, F_serratus_M_contig609_16799_1, F_serratus_M_contig609_16796_1, F_serratus_M_contig468_14078_1, F_serratus_M_contig609_16798_1, F_serratus_M_contig4709_14156_1, F_serratus_M_contig103_341_1, F_serratus_M_contig4418_13468_1

Subsystem: guanosine nucleotides degradation I